Pathway: Sulfur metabolism - Glutamicibacter mysorens
KEGG pathway gmy00920
Organism: Glutamicibacter mysorens (Prokaryotes > Bacteria > Actinomycetota > Glutamicibacter)
Genes are placed on KEGG's reference pathway by orthology. The organism may not use every step.
Class: Metabolism > Energy metabolism

Cysteine biosynthesis, serine => cysteine (module M00021, complete in this genome):
1) L-Serine => O-Acetyl-L-serine. L-Serine + Acetyl-CoA <=> O-Acetyl-L-serine + CoA (R00586, EC 2.3.1.30). Catalysed by serine O-acetyltransferase: cysE (XH9_00835).
2) O-Acetyl-L-serine + Hydrogen sulfide => L-Cysteine. O-Acetyl-L-serine + Hydrogen sulfide <=> L-Cysteine + Acetate (R00897, EC 2.5.1.47). Catalysed by cysteine synthase: cysK (XH9_00830).

Assimilatory sulfate reduction, sulfate => H2S (module M00176, partly present):
1) Sulfate <=> Adenylyl sulfate. ATP + Sulfate <=> Diphosphate + Adenylyl sulfate (R00529, EC 2.7.7.4). Catalysed by sulfate adenylyltransferase subunit 1: XH9_16515; sulfate adenylyltransferase subunit 2: XH9_16510.
2) Adenylyl sulfate => 3'-Phosphoadenylyl sulfate. Reaction R00509. No gene is listed for this step.
3) 3'-Phosphoadenylyl sulfate => Sulfite. Thioredoxin + 3'-Phosphoadenylyl sulfate <=> Thioredoxin disulfide + Sulfite + Adenosine 3',5'-bisphosphate (R02021, EC 1.8.4.8). Catalysed by phosphoadenosine phosphosulfate reductase: XH9_16505.
4) Sulfite <=> Hydrogen sulfide. Hydrogen sulfide + 6 Oxidized ferredoxin + 3 H2O <=> Sulfite + 6 Reduced ferredoxin + 6 H+ (R00859, EC 1.8.7.1). Catalysed by sulfite reductase (ferredoxin): XH9_16500.

Further reactions:
O-Succinyl-L-homoserine + Hydrogen sulfide => Succinate + L-Homocysteine. O-Succinyl-L-homoserine + Hydrogen sulfide <=> L-Homocysteine + Succinate (R01288, EC 2.5.1.48). Catalysed by cystathionine gamma-synthase: XH9_05190, XH9_06160, XH9_13625.
Thiosulfate => Sulfite. Thiosulfate + Cyanide ion <=> Sulfite + Thiocyanate (R01931, EC 2.8.1.1). Catalysed by thiosulfate/3-mercaptopyruvate sulfurtransferase: XH9_02520, XH9_15535.
L-Homoserine => O-Succinyl-L-homoserine. Succinyl-CoA + L-Homoserine <=> CoA + O-Succinyl-L-homoserine (R01777, EC 2.3.1.46). Catalysed by homoserine O-acetyltransferase/O-succinyltransferase: XH9_04185.
Alkanesulfonate => Sulfite. Alkanesulfonate + Reduced FMN + Oxygen <=> Aldehyde + FMN + Sulfite + H2O (R07210, EC 1.14.14.5). Catalysed by FMN reductase: XH9_05600.
Methanesulfonic acid => Sulfite. Methanesulfonic acid + Reduced FMN + Oxygen <=> FMN + Sulfite + H2O + Formaldehyde (R10206, EC 1.14.14.34, 1.14.14.5). Catalysed by FMN reductase: XH9_05600.

Other genes on the map:
XH9_07295: aliphatic sulfonate ABC transporter substrate-binding protein [K15553]
XH9_07300: ABC transporter permease [K15554]
XH9_16530: ABC transporter permease [K15554]
XH9_07290: ABC transporter ATP-binding protein [K15555; EC 7.6.2.14]
XH9_16525: ABC transporter ATP-binding protein [K15555; EC 7.6.2.14]

Modules complete in this genome:
Cysteine biosynthesis, serine => cysteine (M00021)
